FMN biosynthesis in Thielaviopsis punctulata

Class: Cofactor biosynthesis. Proteins placed by automatic annotation (unreviewed entries).

Sub-pathway: FMN from riboflavin (ATP route)
Step 1 of 1: riboflavin kinase (EC 2.7.1.26). Genes: TD95_001527 (A0A0F4ZIL1), TD95_002067 (A0A0F4ZJV1)
  riboflavin + ATP = FMN + ADP + H(+) [RHEA:14357]
